Fatty acid beta-oxidation in Frateuria aurantia DSM 6220

Class: Lipid metabolism. Proteins placed by automatic annotation (unreviewed entries).

Member: long-chain-acyl-CoA dehydrogenase (EC 1.3.8.8); medium-chain acyl-CoA dehydrogenase (EC 1.3.8.7). Genes: Fraau_2646 (H8KYV9)
  a long-chain 2,3-saturated fatty acyl-CoA + oxidized [electron-transfer flavoprotein] + H(+) = a long-chain (2E)-enoyl-CoA + reduced [electron-transfer flavoprotein] [RHEA:17721]
  a medium-chain 2,3-saturated fatty acyl-CoA + oxidized [electron-transfer flavoprotein] + H(+) = a medium-chain (2E)-enoyl-CoA + reduced [electron-transfer flavoprotein] [RHEA:14477]
Member: 3-hydroxyacyl-CoA dehydrogenase (EC 1.1.1.35). Genes: Fraau_2020 (H8L2P5)
  a (3S)-3-hydroxyacyl-CoA + NAD(+) = a 3-oxoacyl-CoA + NADH + H(+) [RHEA:22432]
